A KEGG organism pathway
Organism: Miniopterus natalensis (Natal long-fingered bat) (Eukaryotes > Animals > Mammals > Chiroptera)
Projected from a reference pathway through KEGG orthologs, so not all of it need apply to this organism.

Reactions:
Morphine (BAN) => Morphine-3-glucuronide. Morphine + UDP-glucuronate <=> Morphine-3-glucuronide + UDP (R08262, EC 2.4.1.17). Catalysed by glucuronosyltransferase: 107526767, 107530731, 107530733, 107541922, UGT2A2 (107541929), 107541931, 107545721, 107545856.
Morphine (BAN) => Morphine-6-glucuronide. Morphine + UDP-glucuronate <=> Morphine-6-glucuronide + UDP (R08263, EC 2.4.1.17). Catalysed by glucuronosyltransferase: 107526767, 107530731, 107530733, 107541922, UGT2A2, 107541931, 107545721, 107545856.
Codeine (USP) => Codeine-6-glucuronide. UDP-glucuronate + Codeine <=> UDP + Codeine-6-glucuronide (R08261, EC 2.4.1.17). Catalysed by glucuronosyltransferase: 107526767, 107530731, 107530733, 107541922, UGT2A2, 107541931, 107545721, 107545856.
Tamoxifen (INN) => Tamoxifen N-oxide. Tamoxifen + Oxygen + NADPH + H+ <=> Tamoxifen N-oxide + NADP+ + H2O (R08266, EC 1.14.13.8). Catalysed by dimethylaniline monooxygenase (N-oxide forming) / hypotaurine monooxygenase: 107543768, 107543918.
Aldophosphamide => 4-Glutathionyl cyclophosphamide. Aldophosphamide + Glutathione <=> 4-Glutathionyl cyclophosphamide + H2O (R08280, EC 2.5.1.18). Catalysed by glutathione S-transferase: MGST1 (107525285), GSTA4 (107525820), 107525824, 107525825, 107525831, GSTT4 (107530448), 107530525, 107530526, 107530527, MGST2 (107534914), GSTO2 (107536433), GSTO1 (107536478), MGST3 (107537949), 107545231, GSTM3 (107545232); prostaglandin-H2 D-isomerase / glutathione transferase: HPGDS (107532072); glutathione S-transferase kappa 1: GSTK1 (107523816); glutathione S-transferase P: GSTP1 (107537398), 107537399.
Aldophosphamide => Alcophosphamide. Aldophosphamide + NADH + H+ <=> Alcophosphamide + NAD+ (R08281, EC 1.1.1.1). Catalysed by S-(hydroxymethyl)glutathione dehydrogenase / alcohol dehydrogenase: ADH5 (107535684); alcohol dehydrogenase 1/7: 107545493, ADH7 (107545495); alcohol dehydrogenase 6: ADH6 (107535676); alcohol dehydrogenase 4: ADH4 (107535675).
Aldophosphamide => Carboxyphosphamide. Aldophosphamide + NAD+ + H2O <=> Carboxyphosphamide + NADH + H+ (R08282, EC 1.2.1.5). Catalysed by aldehyde dehydrogenase (NAD(P)+): ALDH3A1 (107524558), 107537419, ALDH3B1 (107537442).
Aldophosphamide => Carboxyphosphamide. Aldophosphamide + NADP+ + H2O <=> Carboxyphosphamide + NADPH + H+ (R08283, EC 1.2.1.5). Catalysed by aldehyde dehydrogenase (NAD(P)+): ALDH3A1, 107537419, ALDH3B1.
Lidocaine (JP19/USP/INN) => Monoethylglycinexylidide. Lidocaine <=> Monoethylglycinexylidide (R08293, EC 1.14.14.1). Catalysed by cytochrome P450 family 1 subfamily A2: 107535217.
Lidocaine (JP19/USP/INN) => 3-Hydroxylidocaine. Lidocaine + NADPH + Oxygen + H+ <=> 3-Hydroxylidocaine + NADP+ + H2O (R08294, EC 1.14.14.1). Catalysed by cytochrome P450 family 1 subfamily A2: 107535217.
2-Phenyl-1,3-propanediol monocarbamate => 3-Carbamoyl-2-phenylpropionaldehyde. 2-Phenyl-1,3-propanediol monocarbamate + NAD+ <=> 3-Carbamoyl-2-phenylpropionaldehyde + NADH + H+ (R08306, EC 1.1.1.1). Catalysed by S-(hydroxymethyl)glutathione dehydrogenase / alcohol dehydrogenase: ADH5; alcohol dehydrogenase 1/7: 107545493, ADH7; alcohol dehydrogenase 6: ADH6; alcohol dehydrogenase 4: ADH4.
3-Carbamoyl-2-phenylpropionaldehyde => 3-Carbamoyl-2-phenylpropionic acid. 3-Carbamoyl-2-phenylpropionaldehyde + NAD+ + H2O <=> 3-Carbamoyl-2-phenylpropionic acid + NADH + H+ (R08307, EC 1.2.1.5). Catalysed by aldehyde dehydrogenase (NAD(P)+): ALDH3A1, 107537419, ALDH3B1.
4-Hydroxy-5-phenyltetrahydro-1,3-oxazin-2-one => 5-Phenyl-1,3-oxazinane-2,4-dione. 4-Hydroxy-5-phenyltetrahydro-1,3-oxazin-2-one + NAD+ <=> 5-Phenyl-1,3-oxazinane-2,4-dione + NADH + H+ (R08310, EC 1.1.1.1). Catalysed by S-(hydroxymethyl)glutathione dehydrogenase / alcohol dehydrogenase: ADH5; alcohol dehydrogenase 1/7: 107545493, ADH7; alcohol dehydrogenase 6: ADH6; alcohol dehydrogenase 4: ADH4.
Didemethylcitalopram => Citalopram aldehyde. Didemethylcitalopram + H2O + Oxygen <=> Citalopram aldehyde + Ammonia + Hydrogen peroxide (R08348, EC 1.4.3.4). Catalysed by monoamine oxidase: MAOB (107541450), 107541464.
Citalopram aldehyde => Citalopram propionic acid. Citalopram aldehyde + H2O + Oxygen <=> Citalopram propionic acid + Hydrogen peroxide (R08349, EC 1.2.3.1). Catalysed by aldehyde oxidase: 107524097, 107524106, AOX1 (107544193).
Demethylcitalopram => Citalopram aldehyde. Demethylcitalopram + Oxygen + H2O <=> Citalopram aldehyde + Methylamine + Hydrogen peroxide (R08347, EC 1.4.3.4). Catalysed by monoamine oxidase: MAOB, 107541464.
Citalopram (USP/INN) => Citalopram aldehyde. Citalopram + Oxygen + H2O <=> Citalopram aldehyde + Dimethylamine + Hydrogen peroxide (R08346, EC 1.4.3.4). Catalysed by monoamine oxidase: MAOB, 107541464.

This pathway is Drug metabolism - cytochrome P450 - Miniopterus natalensis (Natal long-fingered bat).
KEGG pathway mna00982
Class: Metabolism > Xenobiotics biodegradation and metabolism
